Dimethylallyl diphosphate biosynthesis in Posidoniimonas corsicana

Class: Isoprenoid biosynthesis. Proteins placed by automatic annotation (unreviewed entries).

Sub-pathway: dimethylallyl diphosphate from (2E)-4-hydroxy-3-methylbutenyl diphosphate
Step 1 of 1: 4-hydroxy-3-methylbut-2-enyl diphosphate reductase (EC 1.17.7.4). Genes: ispH (KOR34_33540, A0A5C5V715)
  isopentenyl diphosphate + 2 oxidized [2Fe-2S]-[ferredoxin] + H2O = (2E)-4-hydroxy-3-methylbut-2-enyl diphosphate + 2 reduced [2Fe-2S]-[ferredoxin] + 2 H(+) [RHEA:24488]
  dimethylallyl diphosphate + 2 oxidized [2Fe-2S]-[ferredoxin] + H2O = (2E)-4-hydroxy-3-methylbut-2-enyl diphosphate + 2 reduced [2Fe-2S]-[ferredoxin] + 2 H(+) [RHEA:24825]
